Organism: Flavobacterium aquicola. Proteins placed by automatic annotation (unreviewed entries).

Sub-pathway: (S)-dihydroorotate from bicarbonate
Step 1 of 3: carbamoyl-phosphate synthase (glutamine-hydrolyzing) (EC 6.3.5.5); glutaminase (EC 3.5.1.2). Genes: carA (C8P67_107151, A0A3E0EIZ0)
  hydrogencarbonate + L-glutamine + 2 ATP + H2O = carbamoyl phosphate + L-glutamate + 2 ADP + phosphate + 2 H(+) [RHEA:18633]
  L-glutamine + H2O = L-glutamate + NH4(+) [RHEA:15889]
Step 2 of 3: aspartate carbamoyltransferase (EC 2.1.3.2). Genes: pyrB (C8P67_104190, A0A3E0EN08)
  carbamoyl phosphate + L-aspartate = N-carbamoyl-L-aspartate + phosphate + H(+) [RHEA:20013]

Sub-pathway: orotate from (S)-dihydroorotate (quinone route)
Step 1 of 1: dihydroorotate dehydrogenase (quinone) (EC 1.3.5.2). Genes: pyrD (C8P67_11362, A0A3E0E757)
  (S)-dihydroorotate + a quinone = orotate + a quinol [RHEA:30187]

Sub-pathway: UMP from orotate
Step 1 of 2: orotate phosphoribosyltransferase (EC 2.4.2.10). Genes: pyrE (C8P67_102325, A0A3E0EVC0)
  orotidine 5'-phosphate + diphosphate = orotate + 5-phospho-alpha-D-ribose 1-diphosphate [RHEA:10380]
Step 2 of 2: orotidine-5'-phosphate decarboxylase (EC 4.1.1.23). Genes: pyrF (C8P67_101509, A0A3E0EWC4)
  orotidine 5'-phosphate + H(+) = UMP + CO2 [RHEA:11596]

Pathway: UMP biosynthesis via de novo pathway (pyrimidine metabolism) in Flavobacterium aquicola.
